Organism: Mus musculus (translated from human by orthology)

Regulation collected from pathway and interaction resources:
- Signalling regulators without a cited paper, each activates [this gene product]: Ppara [SPIKE, Wang]; Rxra, Rxrb, Rxrg [Wang]
- Ppara (Peroxisome proliferator-activated receptor alpha) induces transcription of [this gene product] [ExTRI, GEREDB, KEGG, NTNU.Curated, RegNetwork, TRED, DoRothEA confidence A; PMID 11101007, 11950789, 12127257, 12829994, 16357043, 16552476, 16675513, 17405874, 19366684, 20594415, 9354589]
- Jun (Transcription factor Jun) induces transcription of [this gene product] [ExTRI, GEREDB, NTNU.Curated; PMID 17481938]
- Pou2f1 induces transcription of [this gene product] [ExTRI, GEREDB, NTNU.Curated; PMID 17481938]

Target: Cyp4a32
Identifier: A2A8T1